AGORA2 Streptococcus salivarius ERR2221359: Aminosugar metabolism
Organism: Streptococcus salivarius ERR2221359
10 reactions and 9 genes.

- N-acetyl-D-glucosamine + ATP => N-acetyl-D-glucosamine 6-phosphate(2-) + ADP + H+ in the cytosol. N-Acetylglucosamine Kinase (EC 2.7.1.59), no gene assigned. Rhea 17420; KEGG R01201; MetaNetX MNXR95249.
- N-acetyl-D-glucosamine 6-phosphate(2-) + H2O => Acetate + D-Glucosamine 6-phosphate in the cytosol. N-Acetylglucosamine-6-Phosphate Deacetylase (EC 3.5.1.25), encoded by ERR2221359.contigs.RAST.CDS.381. Rhea 22939; KEGG R02059; MetaNetX MNXR95528.
- D-Glucosamine 6-phosphate + H2O => D-Fructose 6-phosphate + Ammonium in the cytosol. Glucosamine-6-Phosphate Deaminase (EC 3.5.99.6), encoded by ERR2221359.contigs.RAST.CDS.1683. Rhea 12175; KEGG R00765; MetaNetX MNXR99905.
- D-Fructose 6-phosphate + L-glutamine => D-Glucosamine 6-phosphate + L-glutamate in the cytosol. Glutamine-Fructose-6-Phosphate Transaminase (EC 2.6.1.16), encoded by ERR2221359.contigs.RAST.CDS.477. MetaNetX MNXR100107.
- N-Acetyl-D-glucosamine 1-phosphate + H+ + UTP => Diphosphate + UDP-N-acetyl-alpha-D-glucosamine(2-) in the cytosol. UDP-N-Acetylglucosamine Diphosphorylase (EC 2.7.7.23), encoded by ERR2221359.contigs.RAST.CDS.1665 and ERR2221359.contigs.RAST.CDS.1665. MetaNetX MNXR105033.
- UDP-N-acetyl-alpha-D-glucosamine(2-) <=> UDP-N-acetyl-D-mannosamine in the cytosol. UDP-N-acetylglucosamine 2-epimerase (EC 5.1.3.14), no gene assigned. MetaNetX MNXR55976.
- UDP-N-acetyl-D-mannosamine + Undecaprenyl diphospho N-acetyl-glucosamine <=> N-Acetyl-beta-D-mannosaminyl-1,4-N-acetyl-D- glucosaminyldiphosphoundecaprenol + H+ + UDP in the cytosol. beta-1,4-N-acetylmannosaminyltransferase (EC 2.4.1.187), no gene assigned. MetaNetX MNXR71097.
- UDP-N-acetyl-alpha-D-glucosamine(2-) <=> UDP-N-acetyl-D-galactosamine(2-) in the cytosol. UDP-N-Acetylglucosamine 4-Epimerase (EC 5.1.3.7), encoded by ERR2221359.contigs.RAST.CDS.109 or ERR2221359.contigs.RAST.CDS.1770. MetaNetX MNXR55978.
- Phosphoenolpyruvate + UDP-N-acetyl-alpha-D-glucosamine(2-) <=> phosphate + UDP-N-acetyl-3-O-(1-carboxyvinyl)-D-glucosamine in the cytosol. UDP-N-acetylglucosamine 1-carboxyvinyltransferase (EC 2.5.1.7), encoded by ERR2221359.contigs.RAST.CDS.107 or ERR2221359.contigs.RAST.CDS.703. MetaNetX MNXR55980.
- UDP-D-galactose(2-) => UDP-D-galacto-1,4-furanose in the cytosol. UDPgalactopyranose mutase (EC 5.4.99.9), encoded by ERR2221359.contigs.RAST.CDS.336. MetaNetX MNXR55999.